Nucleotide salvage pathway in Gemella morbillorum M424
Subsystem of AGORA2 Gemella morbillorum M424, a genome-scale metabolic model of Gemella morbillorum M424, version 2.01. It holds 4 reactions and 4 genes.
Reactions are grouped by the subsystem they have in other AGORA2 strains.

- Adenine + 5-Phospho-alpha-D-ribose 1-diphosphate => AMP + Diphosphate in the cytoplasm. Adenine Phosphoribosyltransferase (EC 2.4.2.7, 2.4.2.8), encoded by g.2334.peg.753.
- Guanine + 5-Phospho-alpha-D-ribose 1-diphosphate => GMP + Diphosphate in the cytoplasm. Guanine Phosphoribosyltransferase (EC 2.4.2.22, 2.4.2.7, 2.4.2.8), encoded by g.2334.peg.116.
- Hypoxanthine + 5-Phospho-alpha-D-ribose 1-diphosphate => IMP + Diphosphate in the cytoplasm. Hypoxanthine Phosphoribosyltransferase (Hypoxanthine) (EC 2.4.2.8), encoded by g.2334.peg.116.
- 5-Phospho-alpha-D-ribose 1-diphosphate + uracil => Diphosphate + UMP in the cytoplasm. uracil phosphoribosyltransferase (EC 2.4.2.9), encoded by g.2334.peg.743 and (g.2334.peg.743 or g.2334.peg.1599).